Lysine metabolism in Methylibium petroleiphilum PM1
Subsystem of EMBL GEMs Methylibium petroleiphilum PM1, a genome-scale metabolic model of Methylibium petroleiphilum PM1. It holds 8 reactions and 5 genes.
The model file names no subsystems; reactions are grouped by the subsystem or pathway that their identifiers have in BiGG, VMH, KEGG or MetaCyc, so a group may be only a fragment of its pathway.

1. D Lysine2 oxoglutarate aminotransferase (DLYSOXGAT)
   2-Oxoglutarate + D-Lysine <-> D-Glutamate + 6-Amino-2-oxohexanoate  (cytosol)
   Genes: WP_011831255.1

2. D Lysinepyruvate aminotransferase (DLYSPYRAT)
   Pyruvate + D-Lysine <-> D-Alanine + 6-Amino-2-oxohexanoate  (cytosol)
   Genes: WP_011831255.1

3. Lysine oxygenase (LYSMO), EC 1.13.12.2
   L-Lysine + O2 -> CO2 + H+ + H2O + 5-Aminopentanamide  (cytosol)

4. APENTAMAH, EC 3.5.1.30
   H2O + 5-Aminopentanamide -> 5-Aminopentanoate + Ammonia  (cytosol)

5. 5-aminopentanoate:2-oxoglutarate aminotransferase (APTNAT), EC 2.6.1.48
   2-Oxoglutarate + 5-Aminopentanoate <-> L-Glutamate + 5-Oxopentanoate  (cytosol)

6. Glutarate-semialdehyde:NAD+ oxidoreductase (OXPTNDH), EC 1.2.1.20
   H2O + NAD+ + 5-Oxopentanoate -> 2 H+ + NADH + Glutarate  (cytosol)
   Genes: WP_011829795.1 or WP_011829917.1

7. Glutaryl-CoA synthetase (GLCOAS), EC 6.2.1.6
   ATP + CoA + Glutarate -> ADP + Phosphate + Glutaryl-CoA  (cytosol)
   Genes: WP_011830832.1

8. Glutaryl-CoA dehydrogenase (citosol) (GLUTCOADHc), EC 1.3.99.7
   FAD + H+ + Glutaryl-CoA -> Crotonoyl-CoA + CO2 + FADH2  (cytosol)
   Genes: WP_041929725.1